Methane metabolism - Halobaculum sp. CBA1158
KEGG pathway hacb00680
Organism: Halobaculum sp. CBA1158 (Prokaryotes > Archaea > Methanobacteriota > Halobaculum)
Projected from a reference pathway through KEGG orthologs, so not all of it need apply to this organism.
Class: Metabolism > Energy metabolism

F420 biosynthesis, archaea (module M00378, complete in this genome):
1. 5-Amino-6-(1-D-ribitylamino)uracil => 5-Amino-5-(4-hydroxybenzyl)-6-(D-ribitylimino)-5,6-dihydrouracil. 5-Amino-6-(1-D-ribitylamino)uracil + L-Tyrosine + S-Adenosyl-L-methionine <=> 5-Amino-5-(4-hydroxybenzyl)-6-(D-ribitylimino)-5,6-dihydrouracil + Iminoglycine + L-Methionine + 5'-Deoxyadenosine (R12161, EC 2.5.1.147). Catalysed by 5-amino-6-(D-ribitylamino)uracil---L-tyrosine 4-hydroxyphenyl transferase: cofH (Hbl1158_13555).
2. 5-Amino-5-(4-hydroxybenzyl)-6-(D-ribitylimino)-5,6-dihydrouracil => 7,8-Didemethyl-8-hydroxy-5-deazariboflavin. 5-Amino-5-(4-hydroxybenzyl)-6-(D-ribitylimino)-5,6-dihydrouracil + S-Adenosyl-L-methionine <=> 7,8-Didemethyl-8-hydroxy-5-deazariboflavin + Ammonia + L-Methionine + 5'-Deoxyadenosine (R12162, EC 4.3.1.32). Catalysed by 7,8-didemethyl-8-hydroxy-5-deazariboflavin synthase: cofG (Hbl1158_13140).
3. New starting compound: (2S)-2-Phospholactate => (2S)-Lactyl-2-diphospho-5'-guanosine. (2S)-2-Phospholactate + GTP <=> (2S)-Lactyl-2-diphospho-5'-guanosine + Diphosphate (R09397, EC 2.7.7.68). Catalysed by 2-phospho-L-lactate/phosphoenolpyruvate guanylyltransferase: cofC (Hbl1158_13125).
4. (2S)-Lactyl-2-diphospho-5'-guanosine + 7,8-Didemethyl-8-hydroxy-5-deazariboflavin => Coenzyme F420-0. 7,8-Didemethyl-8-hydroxy-5-deazariboflavin + (2S)-Lactyl-2-diphospho-5'-guanosine <=> Coenzyme F420-0 + GMP (R09398, EC 2.7.8.28). Catalysed by LPPG:FO 2-phospho-L-lactate transferase: cofD (Hbl1158_08300).
5. Coenzyme F420-0 => Coenzyme F420-1. Coenzyme F420-0 + GTP + L-Glutamate <=> Coenzyme F420-1 + GDP + Orthophosphate (R09399, EC 6.3.2.31). Catalysed by coenzyme F420-0:L-glutamate ligase / coenzyme F420-1:gamma-L-glutamate ligase: Hbl1158_14410.
6. Coenzyme F420-1 => Coenzyme F420. Coenzyme F420-1 + GTP + L-Glutamate <=> Coenzyme F420 + GDP + Orthophosphate (R09400, EC 6.3.2.34). Catalysed by coenzyme F420-0:L-glutamate ligase / coenzyme F420-1:gamma-L-glutamate ligase: Hbl1158_14410.

Formaldehyde assimilation, serine pathway (module M00346, partly present):
1. Glycine => L-Serine. 5,10-Methylenetetrahydrofolate + Glycine + H2O <=> Tetrahydrofolate + L-Serine (R00945, EC 2.1.2.1). Catalysed by glycine hydroxymethyltransferase: Hbl1158_08690.
2. L-Serine => Hydroxypyruvate. L-Serine + Glyoxylate <=> Hydroxypyruvate + Glycine (R00588, EC 2.6.1.45). Catalysed by alanine-glyoxylate transaminase / serine-glyoxylate transaminase / serine-pyruvate transaminase: Hbl1158_09860.
3. Hydroxypyruvate => D-Glycerate. Reaction R01388. No gene is listed for this step.
4. D-Glycerate => 2-Phospho-D-glycerate. D-Glycerate + ATP <=> 2-Phospho-D-glycerate + ADP (R08572, EC 2.7.1.165). Catalysed by glycerate 2-kinase: Hbl1158_15690.
5. 2-Phospho-D-glycerate <=> Phosphoenolpyruvate. 2-Phospho-D-glycerate <=> Phosphoenolpyruvate + H2O (R00658, EC 4.2.1.11). Catalysed by enolase 1/2/3: eno (Hbl1158_09435).
6. Phosphoenolpyruvate => Oxaloacetate. Orthophosphate + Oxaloacetate <=> H2O + Phosphoenolpyruvate + CO2 (R00345, EC 4.1.1.31). Catalysed by phosphoenolpyruvate carboxylase: Hbl1158_12810.
7. Oxaloacetate => (S)-Malate. (S)-Malate + NAD+ <=> Oxaloacetate + NADH + H+ (R00342, EC 1.1.1.37). Catalysed by malate dehydrogenase: mdh (Hbl1158_01450).
8. (S)-Malate => L-Malyl-CoA. Reaction R01256. No gene is listed for this step.
9. L-Malyl-CoA => Glyoxylate. Reaction R00473. No gene is listed for this step.
10. Glyoxylate => Glycine. Reaction R00588 (Hbl1158_09860), as in step 2 of module M00346.

Serine biosynthesis, glycerate-3P => serine (module M00020, partly present):
1. 3-Phospho-D-glycerate => 3-Phosphonooxypyruvate. 3-Phospho-D-glycerate + NAD+ <=> 3-Phosphonooxypyruvate + NADH + H+ (R01513, EC 1.1.1.95). Catalysed by D-3-phosphoglycerate dehydrogenase / 2-oxoglutarate reductase: serA (Hbl1158_01635), Hbl1158_04910.
2. 3-Phosphonooxypyruvate => O-Phospho-L-serine. Reaction R04173. No gene is listed for this step.
3. O-Phospho-L-serine => L-Serine. O-Phospho-L-serine + H2O <=> L-Serine + Orthophosphate (R00582, EC 3.1.3.3). Catalysed by phosphoserine phosphatase: serB (Hbl1158_01630).

Further reactions:
  5-Formyl-5,6,7,8-tetrahydromethanopterin <=> 5,10-Methenyltetrahydromethanopterin. 5,10-Methenyltetrahydromethanopterin + H2O <=> 5-Formyl-5,6,7,8-tetrahydromethanopterin + H+ (R03464, EC 3.5.4.27). Catalysed by methenyltetrahydromethanopterin cyclohydrolase: mch (Hbl1158_06735).
  5,10-Methylenetetrahydromethanopterin => 5-Methyl-5,6,7,8-tetrahydromethanopterin. 5,10-Methylenetetrahydromethanopterin + Reduced coenzyme F420 <=> 5-Methyl-5,6,7,8-tetrahydromethanopterin + Coenzyme F420 (R04464, EC 1.5.98.2). Catalysed by 5,10-methylenetetrahydromethanopterin reductase: Hbl1158_14415.
  Acetate <=> Acetyl-CoA. ATP + Acetate + CoA <=> AMP + Diphosphate + Acetyl-CoA (R00235, EC 6.2.1.1). Catalysed by acetyl-CoA synthetase: acs (Hbl1158_02410), Hbl1158_10625, Hbl1158_12380.
  L-Tyrosine => Tyramine. L-Tyrosine <=> Tyramine + CO2 (R00736, EC 4.1.1.25). Catalysed by tyrosine decarboxylase / aspartate 1-decarboxylase: mfnA (Hbl1158_07480).
  (2R)-3-Sulfolactate => 3-Sulfopyruvate. (2R)-3-Sulfolactate + NAD+ <=> 3-Sulfopyruvate + NADH + H+ (R07136, EC 1.1.1.37). Catalysed by malate dehydrogenase: mdh.
  Glycerone phosphate <=> D-Fructose 1,6-bisphosphate. D-Fructose 1,6-bisphosphate <=> Glycerone phosphate + D-Glyceraldehyde 3-phosphate (R01068, EC 4.1.2.13). Catalysed by fructose-bisphosphate aldolase, class I: Hbl1158_11820; fructose-bisphosphate aldolase / 2-amino-3,7-dideoxy-D-threo-hept-6-ulosonate synthase: Hbl1158_05910.
  D-Fructose 1,6-bisphosphate => D-Fructose 6-phosphate. D-Fructose 1,6-bisphosphate + H2O <=> D-Fructose 6-phosphate + Orthophosphate (R00762, EC 3.1.3.11). Catalysed by fructose-1,6-bisphosphatase I: Hbl1158_11815.
  L-Serine => 5,10-Methylenetetrahydromethanopterin. L-Serine + 5,6,7,8-Tetrahydromethanopterin <=> 5,10-Methylenetetrahydromethanopterin + Glycine + H2O (R09099, EC 2.1.2.1). Catalysed by glycine hydroxymethyltransferase: Hbl1158_08690.
  2-Phospho-D-glycerate <=> 3-Phospho-D-glycerate (R01518, EC 5.4.2.12). Catalysed by 2,3-bisphosphoglycerate-independent phosphoglycerate mutase: gpmI (Hbl1158_05530); 2,3-bisphosphoglycerate-independent phosphoglycerate mutase: Hbl1158_15600.
  Phosphoenolpyruvate => Enolpyruvoyl-2-diphospho-5'-guanosine. Phosphoenolpyruvate + GTP <=> Enolpyruvoyl-2-diphospho-5'-guanosine + Diphosphate (R12646, EC 2.7.7.105). Catalysed by 2-phospho-L-lactate/phosphoenolpyruvate guanylyltransferase: cofC.
  Enolpyruvoyl-2-diphospho-5'-guanosine + 7,8-Didemethyl-8-hydroxy-5-deazariboflavin => Dehydro coenzyme F420-0. Enolpyruvoyl-2-diphospho-5'-guanosine + 7,8-Didemethyl-8-hydroxy-5-deazariboflavin <=> GMP + Dehydro coenzyme F420-0 (R12648, EC 2.7.8.28). Catalysed by LPPG:FO 2-phospho-L-lactate transferase: cofD.
  Formate => CO2. Formate + NAD+ <=> H+ + CO2 + NADH (R00519, EC 1.17.1.9). Catalysed by formate dehydrogenase major subunit: fdhF (Hbl1158_08810), Hbl1158_13600; formate dehydrogenase iron-sulfur subunit: Hbl1158_13595.
  Acetyl-CoA => Pyruvate. 2 Reduced ferredoxin + Acetyl-CoA + CO2 + 2 H+ <=> 2 Oxidized ferredoxin + Pyruvate + CoA (R01196, EC 1.2.7.1). Catalysed by pyruvate ferredoxin oxidoreductase alpha subunit: Hbl1158_10840; pyruvate ferredoxin oxidoreductase beta subunit: Hbl1158_10845.
  Pyruvate => Phosphoenolpyruvate. ATP + Pyruvate + H2O <=> AMP + Phosphoenolpyruvate + Orthophosphate (R00199, EC 2.7.9.2). Catalysed by pyruvate, water dikinase: ppsA (Hbl1158_07485).

Modules complete in this genome:
  F420 biosynthesis, archaea (M00378)
